A KEGG organism pathway
Organism: Macrobrachium nipponense (oriental river prawn) (Eukaryotes > Animals > other Arthropods > Crustaceans)
The steps and any description are KEGG's general ones. This genome's genes are matched to them by orthology.

Reactions:
* 2-Oxo-3-hydroxy-4-phosphobutanoate <=> O-Phospho-4-hydroxy-L-threonine. O-Phospho-4-hydroxy-L-threonine + 2-Oxoglutarate <=> 2-Oxo-3-hydroxy-4-phosphobutanoate + L-Glutamate (R05085, EC 2.6.1.52). Catalysed by phosphoserine aminotransferase: 135198117.
* Pyridoxine phosphate => Pyridoxal phosphate. Pyridoxine phosphate + Oxygen <=> Hydrogen peroxide + Pyridoxal phosphate (R00278, EC 1.4.3.5). Catalysed by pyridoxamine 5'-phosphate oxidase: 135211231.
* Pyridoxal => Pyridoxal phosphate. ATP + Pyridoxal <=> ADP + Pyridoxal phosphate (R00174, EC 2.7.1.35). Catalysed by pyridoxine kinase: 135195498.
* Pyridoxal phosphate => Pyridoxal. Pyridoxal phosphate + H2O <=> Pyridoxal + Orthophosphate (R00173, EC 3.1.3.74). Catalysed by pyridoxal phosphate phosphatase PHOSPHO2: 135219967.
* Pyridoxine <=> Pyridoxal. Pyridoxine + Oxygen <=> Pyridoxal + Hydrogen peroxide (R01711, EC 1.4.3.5). Catalysed by pyridoxamine 5'-phosphate oxidase: 135211231.
* Pyridoxine => Pyridoxine phosphate. ATP + Pyridoxine <=> ADP + Pyridoxine phosphate (R01909, EC 2.7.1.35). Catalysed by pyridoxine kinase: 135195498.
* Pyridoxine phosphate => Pyridoxine. Pyridoxine + Orthophosphate <=> Pyridoxine phosphate + H2O (R01911, EC 3.1.3.74). Catalysed by pyridoxal phosphate phosphatase PHOSPHO2: 135219967.
* Pyridoxamine phosphate => Pyridoxal phosphate. Pyridoxamine phosphate + H2O + Oxygen <=> Pyridoxal phosphate + Ammonia + Hydrogen peroxide (R00277, EC 1.4.3.5). Catalysed by pyridoxamine 5'-phosphate oxidase: 135211231.
* Pyridoxamine <=> Pyridoxal. Pyridoxamine + H2O + Oxygen <=> Pyridoxal + Ammonia + Hydrogen peroxide (R01710, EC 1.4.3.5). Catalysed by pyridoxamine 5'-phosphate oxidase: 135211231.
* Pyridoxamine => Pyridoxamine phosphate. ATP + Pyridoxamine <=> ADP + Pyridoxamine phosphate (R02493, EC 2.7.1.35). Catalysed by pyridoxine kinase: 135195498.
* Pyridoxamine phosphate => Pyridoxamine. Pyridoxamine + Orthophosphate <=> Pyridoxamine phosphate + H2O (R02494, EC 3.1.3.74). Catalysed by pyridoxal phosphate phosphatase PHOSPHO2: 135219967.

This pathway is Vitamin B6 metabolism - Macrobrachium nipponense (oriental river prawn).
KEGG pathway mnz00750
Class: Metabolism > Metabolism of cofactors and vitamins
